S-adenosyl-L-methionine biosynthesis in Candidatus Nitrospira nitrificans

Class: Amino-acid biosynthesis. Proteins placed by automatic annotation (unreviewed entries).

Sub-pathway: S-adenosyl-L-methionine from L-methionine
Step 1 of 1: methionine adenosyltransferase (EC 2.5.1.6). Genes: metK (COMA2_210052, A0A0S4LHS3)
  L-methionine + ATP + H2O = S-adenosyl-L-methionine + phosphate + diphosphate [RHEA:21080]
